A KEGG organism pathway
Organism: Citrus sinensis (Valencia orange) (Eukaryotes > Plants > Eudicots > Rue family)
Derived from the reference map by orthology, which does not show that the pathway is active here.

Reaction sequence 1:
Step 1: 1D-myo-Inositol 1,3,4-trisphosphate => 1D-myo-Inositol 1,3,4,6-tetrakisphosphate. ATP + 1D-myo-Inositol 1,3,4-trisphosphate <=> ADP + 1D-myo-Inositol 1,3,4,6-tetrakisphosphate (R03429, EC 2.7.1.159). Catalysed by inositol-1,3,4-trisphosphate 5/6-kinase / inositol-tetrakisphosphate 1-kinase: 102618028, 102618843, 102621784, 102623644, 102629950; inositol-1,3,4-trisphosphate 5/6-kinase: 102614416.
Step 2: 1D-myo-Inositol 1,3,4,6-tetrakisphosphate => 1D-myo-Inositol 1,3,4,5,6-pentakisphosphate. ATP + 1D-myo-Inositol 1,3,4,6-tetrakisphosphate <=> ADP + 1D-myo-Inositol 1,3,4,5,6-pentakisphosphate (R03478, EC 2.7.1.140). Catalysed by inositol-polyphosphate multikinase: 102615927.
Step 3: 1D-myo-Inositol 1,3,4,5,6-pentakisphosphate => Phytic acid. Phytic acid + ADP <=> 1D-myo-Inositol 1,3,4,5,6-pentakisphosphate + ATP (R05202, EC 2.7.1.158). Catalysed by inositol-pentakisphosphate 2-kinase: 102620706.

Reaction sequence 2 (genes listed for only part of it):
Step 1: 1-Phosphatidyl-D-myo-inositol => 1-Phosphatidyl-1D-myo-inositol 4-phosphate. ATP + 1-Phosphatidyl-D-myo-inositol <=> ADP + 1-Phosphatidyl-1D-myo-inositol 4-phosphate (R03361, EC 2.7.1.67). Catalysed by phosphatidylinositol 4-kinase A: 102615841; phosphatidylinositol 4-kinase B: 102615747.
Step 2: 1-Phosphatidyl-1D-myo-inositol 4-phosphate => 1-Phosphatidyl-D-myo-inositol 4,5-bisphosphate. ATP + 1-Phosphatidyl-1D-myo-inositol 4-phosphate <=> ADP + 1-Phosphatidyl-D-myo-inositol 4,5-bisphosphate (R03469, EC 2.7.1.68). Catalysed by 1-phosphatidylinositol-4-phosphate 5-kinase: 102606744, 102612552, 102625847, 102626695, 102628814, 102629919.
Step 3: 1-Phosphatidyl-D-myo-inositol 4,5-bisphosphate => D-myo-Inositol 1,4,5-trisphosphate. 1-Phosphatidyl-D-myo-inositol 4,5-bisphosphate + H2O <=> D-myo-Inositol 1,4,5-trisphosphate + 1,2-Diacyl-sn-glycerol (R03435, EC 3.1.4.11). Catalysed by phosphatidylinositol phospholipase C, delta: 102612191, 102623592, 102623883, 102624539, 102629782, 102630072.
Step 4: D-myo-Inositol 1,4,5-trisphosphate => 1D-myo-Inositol 1,3,4,5-tetrakisphosphate. Reaction R03433. No gene is listed for this step.

Further reactions:
1D-myo-Inositol 1,3,4,5-tetrakisphosphate => 1D-myo-Inositol 1,3,4-trisphosphate. 1D-myo-Inositol 1,3,4,5-tetrakisphosphate + H2O <=> 1D-myo-Inositol 1,3,4-trisphosphate + Orthophosphate (R03430, EC 3.1.3.56). Catalysed by type I inositol polyphosphate 5-phosphatase IP5P1/2: 102607565.
1D-myo-Inositol 1,3,4-trisphosphate => D-myo-Inositol 3,4-bisphosphate. 1D-myo-Inositol 1,3,4-trisphosphate + H2O <=> D-myo-Inositol 3,4-bisphosphate + Orthophosphate (R03427, EC 3.1.3.57). Catalysed by 3'(2'), 5'-bisphosphate nucleotidase / inositol polyphosphate 1-phosphatase: 102627477.
1D-myo-Inositol 3-phosphate => myo-Inositol. 1D-myo-Inositol 3-phosphate + H2O <=> myo-Inositol + Orthophosphate (R01187, EC 3.1.3.25). Catalysed by myo-inositol-1(or 4)-monophosphatase: 102624546; inositol-phosphate phosphatase / L-galactose 1-phosphate phosphatase: 102624075; inositol-phosphate phosphatase / L-galactose 1-phosphate phosphatase / histidinol-phosphatase: 102617016.
1-Phosphatidyl-D-myo-inositol => Inositol 1-phosphate. 1-Phosphatidyl-D-myo-inositol + H2O <=> Inositol 1-phosphate + 1,2-Diacyl-sn-glycerol (R03332, EC 3.1.4.11, 3.1.4.3). Catalysed by phospholipase C: 102608487, 102613480, 102613775, 102616532, 102618497; phosphatidylinositol phospholipase C, delta: 102612191, 102623592, 102623883, 102624539, 102629782, 102630072.
Inositol 1-phosphate => myo-Inositol. Inositol 1-phosphate + H2O <=> myo-Inositol + Orthophosphate (R01185, EC 3.1.3.25). Catalysed by myo-inositol-1(or 4)-monophosphatase: 102624546; inositol-phosphate phosphatase / L-galactose 1-phosphate phosphatase: 102624075; inositol-phosphate phosphatase / L-galactose 1-phosphate phosphatase / histidinol-phosphatase: 102617016.
3-Oxopropanoate => Acetyl-CoA. 3-Oxopropanoate + CoA + NAD+ <=> Acetyl-CoA + CO2 + NADH + H+ (R00705, EC 1.2.1.18, 1.2.1.27). Catalysed by malonate-semialdehyde dehydrogenase (acetylating) / methylmalonate-semialdehyde dehydrogenase: 102618946, 102627595, 102628940.
3-Oxopropanoate => Acetyl-CoA. 3-Oxopropanoate + CoA + NADP+ <=> Acetyl-CoA + CO2 + NADPH + H+ (R00706, EC 1.2.1.18). Catalysed by malonate-semialdehyde dehydrogenase (acetylating) / methylmalonate-semialdehyde dehydrogenase: 102618946, 102627595, 102628940.
Glycerone phosphate => D-Glyceraldehyde 3-phosphate. D-Glyceraldehyde 3-phosphate <=> Glycerone phosphate (R01015, EC 5.3.1.1). Catalysed by triosephosphate isomerase (TIM): 102617521, 102620111, 102626726.
myo-Inositol => D-Glucuronate. myo-Inositol + Oxygen <=> D-Glucuronate + H2O (R01184, EC 1.13.99.1). Catalysed by inositol oxygenase: 102609099, 102618274, 102618589.
myo-Inositol => 1-Phosphatidyl-D-myo-inositol. CDP-diacylglycerol + myo-Inositol <=> CMP + 1-Phosphatidyl-D-myo-inositol (R01802, EC 2.7.8.11). Catalysed by CDP-diacylglycerol--inositol 3-phosphatidyltransferase: 102612117, 102626046.
1-Phosphatidyl-D-myo-inositol => 1-Phosphatidyl-1D-myo-inositol 3-phosphate. ATP + 1-Phosphatidyl-D-myo-inositol <=> ADP + 1-Phosphatidyl-1D-myo-inositol 3-phosphate (R03362, EC 2.7.1.137). Catalysed by phosphatidylinositol 3-kinase: 102620738.
1-Phosphatidyl-1D-myo-inositol 3-phosphate => 1-Phosphatidyl-D-myo-inositol. 1-Phosphatidyl-1D-myo-inositol 3-phosphate + H2O <=> 1-Phosphatidyl-D-myo-inositol + Orthophosphate (R03363, EC 3.1.3.67). Catalysed by phosphatidylinositol-3,4,5-trisphosphate 3-phosphatase and dual-specificity protein phosphatase PTEN: 102613405, 102621298, 102628615.
Phosphatidylinositol-3,4,5-trisphosphate => 1-Phosphatidyl-D-myo-inositol 4,5-bisphosphate. Phosphatidylinositol-3,4,5-trisphosphate + H2O <=> 1-Phosphatidyl-D-myo-inositol 4,5-bisphosphate + Orthophosphate (R04513, EC 3.1.3.67). Catalysed by phosphatidylinositol-3,4,5-trisphosphate 3-phosphatase and dual-specificity protein phosphatase PTEN: 102613405, 102621298, 102628615.
1-Phosphatidyl-1D-myo-inositol 3-phosphate => 1-Phosphatidyl-1D-myo-inositol 3,5-bisphosphate. ATP + 1-Phosphatidyl-1D-myo-inositol 3-phosphate <=> ADP + 1-Phosphatidyl-1D-myo-inositol 3,5-bisphosphate (R05802, EC 2.7.1.150). Catalysed by 1-phosphatidylinositol-3-phosphate 5-kinase: 102608890, 102611188, 102621815, 102623423.
1-Phosphatidyl-1D-myo-inositol 3,5-bisphosphate => 1-Phosphatidyl-1D-myo-inositol 5-phosphate. 1-Phosphatidyl-1D-myo-inositol 3,5-bisphosphate + H2O <=> 1-Phosphatidyl-1D-myo-inositol 5-phosphate + Orthophosphate (R10928, EC 3.1.3.95). Catalysed by myotubularin-related protein 1/2: 102608799, 102627970.
1-Phosphatidyl-1D-myo-inositol 3,5-bisphosphate => 1-Phosphatidyl-1D-myo-inositol 3-phosphate. 1-Phosphatidyl-1D-myo-inositol 3,5-bisphosphate + H2O <=> 1-Phosphatidyl-1D-myo-inositol 3-phosphate + Orthophosphate (R12124, EC 3.1.3.-). Catalysed by phosphatidylinositol 3,5-bisphosphate 5-phosphatase: 102613648, 102614920, 102625950.
1-Phosphatidyl-1D-myo-inositol 4-phosphate => 1-Phosphatidyl-D-myo-inositol. 1-Phosphatidyl-1D-myo-inositol 4-phosphate + H2O <=> 1-Phosphatidyl-D-myo-inositol + Orthophosphate (R11680, EC 3.1.3.-). Catalysed by phosphatidylinositol 4-phosphatase: 102613970, 102628776.
D-myo-Inositol 1,4,5-trisphosphate => 1D-myo-Inositol 1,4-bisphosphate. D-myo-Inositol 1,4,5-trisphosphate + H2O <=> 1D-myo-Inositol 1,4-bisphosphate + Orthophosphate (R03394, EC 3.1.3.56). Catalysed by type I inositol polyphosphate 5-phosphatase IP5P1/2: 102607565.
1D-myo-Inositol 1,4-bisphosphate => myo-Inositol 4-phosphate. 1D-myo-Inositol 1,4-bisphosphate + H2O <=> myo-Inositol 4-phosphate + Orthophosphate (R03393, EC 3.1.3.57). Catalysed by 3'(2'), 5'-bisphosphate nucleotidase / inositol polyphosphate 1-phosphatase: 102627477.
myo-Inositol 4-phosphate => myo-Inositol. myo-Inositol 4-phosphate + H2O <=> myo-Inositol + Orthophosphate (R01186, EC 3.1.3.25). Catalysed by myo-inositol-1(or 4)-monophosphatase: 102624546; inositol-phosphate phosphatase / L-galactose 1-phosphate phosphatase: 102624075; inositol-phosphate phosphatase / L-galactose 1-phosphate phosphatase / histidinol-phosphatase: 102617016.
D-myo-Inositol 1,4,5-trisphosphate => 1D-myo-Inositol 1,4,5,6-tetrakisphosphate. ATP + D-myo-Inositol 1,4,5-trisphosphate <=> ADP + 1D-myo-Inositol 1,4,5,6-tetrakisphosphate (R05800, EC 2.7.1.151). Catalysed by inositol-polyphosphate multikinase: 102615927.
1D-myo-Inositol 1,4,5,6-tetrakisphosphate => 1D-myo-Inositol 1,3,4,5,6-pentakisphosphate. ATP + 1D-myo-Inositol 1,4,5,6-tetrakisphosphate <=> ADP + 1D-myo-Inositol 1,3,4,5,6-pentakisphosphate (R05801, EC 2.7.1.151). Catalysed by inositol-polyphosphate multikinase: 102615927.
1D-myo-Inositol 1,3,4,5-tetrakisphosphate => D-myo-Inositol 1,4,5-trisphosphate. 1D-myo-Inositol 1,3,4,5-tetrakisphosphate + H2O <=> D-myo-Inositol 1,4,5-trisphosphate + Orthophosphate (R03434, EC 3.1.3.62). Catalysed by multiple inositol-polyphosphate phosphatase / 2,3-bisphosphoglycerate 3-phosphatase: 102615443.
1D-myo-Inositol 1,3,4-trisphosphate => 1D-myo-Inositol 1,3,4,5-tetrakisphosphate. ATP + 1D-myo-Inositol 1,3,4-trisphosphate <=> ADP + 1D-myo-Inositol 1,3,4,5-tetrakisphosphate (R03428, EC 2.7.1.159). Catalysed by inositol-1,3,4-trisphosphate 5/6-kinase / inositol-tetrakisphosphate 1-kinase: 102618028, 102618843, 102621784, 102623644, 102629950; inositol-1,3,4-trisphosphate 5/6-kinase: 102614416.
Phytic acid => 1-Diphosinositol pentakisphosphate. ATP + Phytic acid <=> ADP + 1-Diphosinositol pentakisphosphate (R05799, EC 2.7.4.24). Catalysed by inositol-hexakisphosphate/diphosphoinositol-pentakisphosphate 1-kinase: 102615825.
5-PP-InsP5 => 1D-myo-Inositol 1,5-bis(diphosphate) 2,3,4,6-tetrakisphosphate. ATP + 5-PP-InsP5 <=> ADP + 1D-myo-Inositol 1,5-bis(diphosphate) 2,3,4,6-tetrakisphosphate (R08964, EC 2.7.4.24). Catalysed by inositol-hexakisphosphate/diphosphoinositol-pentakisphosphate 1-kinase: 102615825.
1D-myo-Inositol 3,4,5,6-tetrakisphosphate <=> 1D-myo-Inositol 1,3,4,5,6-pentakisphosphate. ATP + 1D-myo-Inositol 3,4,5,6-tetrakisphosphate <=> ADP + 1D-myo-Inositol 1,3,4,5,6-pentakisphosphate (R03479, EC 2.7.1.134). Catalysed by inositol-1,3,4-trisphosphate 5/6-kinase / inositol-tetrakisphosphate 1-kinase: 102618028, 102618843, 102621784, 102623644, 102629950.
D-Glucose 6-phosphate <=> 1D-myo-Inositol 3-phosphate (R07324, EC 5.5.1.4). Catalysed by myo-inositol-1-phosphate synthase: 102629031.

This pathway is Inositol phosphate metabolism - Citrus sinensis (Valencia orange).
KEGG pathway cit00562
Class: Metabolism > Carbohydrate metabolism

Modules complete in this genome:
Inositol phosphate metabolism, Ins(1,3,4)P3 => phytate (M00132)
UDP-GlcA biosynthesis, myo-inositol => GlcA => UDP-GlcA (M00994)
